# Vesicle trafficking > exocytic trafficking > Exocyst complex > component SEC6

Organism: Chenopodium quinoa
Source: MapMan bin assignment (MapMan store resource 546)

Genes assigned to this bin (3):
- aur62027529-ra
- aur62030227-ra
- aur62027528-ra

Identifier: 22.4.1.4
Parent bin: Vesicle trafficking > exocytic trafficking > Exocyst complex
